Fatty acid beta-oxidation in Sphingopyxis italica

Class: Lipid metabolism. Proteins placed by automatic annotation (unreviewed entries).

Member: 3-hydroxyacyl-CoA dehydrogenase (EC 1.1.1.35). Genes: GGR90_001465 (A0A7X6B9B3)
  a (3S)-3-hydroxyacyl-CoA + NAD(+) = a 3-oxoacyl-CoA + NADH + H(+) [RHEA:22432]
Other members. Genes: GGR90_003369 (A0A7X5XTR4)
